One subsystem of EMBL GEMs Salinihabitans flavidus DSM 27842, a genome-scale metabolic model of Salinihabitans flavidus DSM 27842: 3 reactions and 9 genes.
The model file names no subsystems; reactions are grouped by the subsystem or pathway that their identifiers have in BiGG, VMH, KEGG or MetaCyc, so a group may be only a fragment of its pathway.

1. Acyl-CoA dehydrogenase (butanoyl-CoA), EC 1.3.99.2
   Crotonoyl-CoA + H+ + NADH => Butanoyl-CoA + NAD+  (cytosol)
   Genes: WP_093116942.1 or WP_093118582.1 or WP_093119720.1 or WP_093120820.1

2. Acyl-CoA dehydrogenase (hexanoyl-CoA), EC 1.3.1.44
   H+ + Trans-Hex-2-enoyl-CoA + NADH => Hexanoyl-CoA (n-C6:0CoA) + NAD+  (cytosol)
   Genes: WP_093116942.1 or WP_093118582.1 or WP_093119720.1 or WP_093119842.1

3. Fatty acid  CoA ligase  tetradecanoate
   ATP + CoA + Tetradecanoate (n-C14:0) => AMP + Diphosphate + Tetradecanoyl-CoA (n-C14:0CoA)  (cytosol)
   Genes: WP_093115486.1 or WP_093117109.1 or WP_093117620.1 or WP_093119732.1

Genes: WP_093116942.1, WP_093118582.1, WP_093119720.1, WP_093120820.1, WP_093119842.1, WP_093115486.1, WP_093117109.1, WP_093117620.1, WP_093119732.1

Subsystem: Fatty Acid Degradation